Organism: Dianthus caryophyllus
Source: CarnationCyc enzyme list, placed on PMN pathways by enzyme name (computationally predicted pathway/genome database)

Steps:
1. geranyl diphosphate + 3-methylbut-3-en-1-yl diphosphate => (2E,6E)-farnesyl diphosphate + diphosphate (EC 2.5.1.10)
   enzyme: farnesyl diphosphate synthase, encoded by DCA46147, DCA853, DCA41147
2. (2E,6E)-farnesyl diphosphate + 3-methylbut-3-en-1-yl diphosphate => 2-cis,6-trans,10-trans-geranylgeranyl diphosphate + diphosphate (EC 2.5.1)
   no enzyme is linked to this step in the database
3. a di-trans, poly-cis-polyisoprenyl diphosphate + 3-methylbut-3-en-1-yl diphosphate => diphosphate + a di-trans, poly-cis-polyisoprenyl diphosphate (EC 2.5.1)
   no enzyme is linked to this step in the database
   follows step 1
4. an all-trans-polyisoprenyl diphosphate + 3-methylbut-3-en-1-yl diphosphate => an all-trans-polyisoprenyl diphosphate + diphosphate (EC 2.5.1)
   no enzyme is linked to this step in the database
   follows step 1

Genes (3): DCA46147, DCA853, DCA41147

The pathway described above is: polyisoprenoid biosynthesis

Identifier: PWYQT-4449
Pathway class: Cofactor, Carrier, and Vitamin Biosynthesis
Linked pathways: geranyl diphosphate -> geranyl diphosphate biosynthesis; all-trans-nonaprenyl diphosphate -> plastoquinol-9 biosynthesis I

Summary (from the reference record of this pathway):
General Information: Polyisoprenoid alcohols, such as polyisoprenols, are ubiquitous (even though they can be minor components) in membranes of most living organisms from bacteria, plants and mammals. They are hydrophobic linear polymers, consisting of up to twenty isoprene residues or a hundred carbon atoms (or many more in plants especially), linked head-to-tail, with a hydroxy group at one end (α-residue) and a hydrogen atom at the other (ω-end). In, polyprenols the α-residue has a double bond, which distinguishes them from the a dolichols (or dihydropolyprenols) where the double bond in the α-residue is hydroxylated. Polyisoprenoid alcohols are further differentiated by the geometrical configuration of the double bonds into three subgroups: (i) ω-di-trans-poly-cis-α, ω-tri-trans-poly-cis-α (rubber) (both subgroups are represented by the a cis,trans-polyisoprenyl diphosphate branch of this pathway), and ω-all-trans-α (an all-trans-polyisoprenyl diphosphate branch). For many years, it was assumed that polyprenols were only present in bacteria and plants, especially photosynthetic tissues, whereas dolichols were found in mammals or yeasts, but it is now known that dolichols can also occur at low levels in bacteria and plants and polyprenols in animal cells. Within a given species, components of one chain-length may predominate, but other homologues are usually present. The chain length of the main polyisoprenoid alcohols varies from 11 isoprene units in eubacteria, to 16 or 17 in Drosophila, 15 and 16 in yeasts, 19 in hamsters and 20 in pigs and humans. In plants, the range is from 8 to 22 units, but some species of plant have an additional class of polyprenols with up to 5000 units (rubbers [PMID 10803889]). In tissues, polyisoprenoid alcohols can be present in the free form, esterified with acetate or fatty acids, phosphorylated or monoglycosylated phosphorylated (various forms), depending on species and tissue. In Arabidopsis and many other higher plants, one of the most common trans-polyisoprenol is all-trans-nonaprenyl diphosphate, which contains nine isoprene units and is essential in the biosynthesis of plant quinones, such as ubiquinone-9 (UQ-9) and plastoquinone-9 (PQ-9) [PMID 12437513]. Plastoquinone and ubiquinone are known to be major prenylquinones in plants. Plastoquinone is essential for photosynthetic electron transfer in the chloroplast and ubiquinone is essential for respiratory electron transfer in the mitochondrion. Both quinones have the isoprenylated tail in the quinone structure moiety and the length of the prenyl side chain differs between species. Most plants possess nine or 10 units of the isoprenoid side chain of plastoquinone and ubiquinone: Arabidopsis contains PQ-9 and UQ-9. Two polyprenyl diphosphate synthases catalyzing this reaction have been identified in Arabidopsis (SPS1 and SPS2). SPS1 was shown to catalyze the formation of a range of polyprenyl diphosphate products when incubated in the presence of isopentenyl diphosphate and (2E,6E)-farnesyl diphosphate or geranylgeranyl diphosphate [PMID 15653808].
